UMP biosynthesis via de novo pathway in Glaciecola punicea ACAM 611

Class: Pyrimidine metabolism. Proteins placed by automatic annotation (unreviewed entries).

Sub-pathway: (S)-dihydroorotate from bicarbonate
Step 1 of 3: carbamoyl-phosphate synthase (glutamine-hydrolyzing) (EC 6.3.5.5); glutaminase (EC 3.5.1.2). Genes: carA (GPUN_0592, H5T8V9)
  hydrogencarbonate + L-glutamine + 2 ATP + H2O = carbamoyl phosphate + L-glutamate + 2 ADP + phosphate + 2 H(+) [RHEA:18633]
  L-glutamine + H2O = L-glutamate + NH4(+) [RHEA:15889]
Step 1 of 3: carbamoyl-phosphate synthase (glutamine-hydrolyzing) (EC 6.3.5.5); carbamoyl-phosphate synthase (ammonia) (EC 6.3.4.16). Genes: carB (GPUN_0593, H5T8W0)
  hydrogencarbonate + L-glutamine + 2 ATP + H2O = carbamoyl phosphate + L-glutamate + 2 ADP + phosphate + 2 H(+) [RHEA:18633]
  hydrogencarbonate + NH4(+) + 2 ATP = carbamoyl phosphate + 2 ADP + phosphate + 2 H(+) [RHEA:18029]
Step 2 of 3: aspartate carbamoyltransferase (EC 2.1.3.2). Genes: pyrB (GPUN_0015, H5T792)
  carbamoyl phosphate + L-aspartate = N-carbamoyl-L-aspartate + phosphate + H(+) [RHEA:20013]
Step 3 of 3: dihydroorotase (EC 3.5.2.3). Genes: pyrC (GPUN_0339, H5T859)
  (S)-dihydroorotate + H2O = N-carbamoyl-L-aspartate + H(+) [RHEA:24296]

Sub-pathway: orotate from (S)-dihydroorotate (quinone route)
Step 1 of 1: dihydroorotate dehydrogenase (quinone) (EC 1.3.5.2). Genes: pyrD (GPUN_0807, H5T9G5)
  (S)-dihydroorotate + a quinone = orotate + a quinol [RHEA:30187]

Sub-pathway: UMP from orotate
Step 1 of 2: orotate phosphoribosyltransferase (EC 2.4.2.10). Genes: pyrE (GPUN_1211, H5TAK8)
  orotidine 5'-phosphate + diphosphate = orotate + 5-phospho-alpha-D-ribose 1-diphosphate [RHEA:10380]
Step 2 of 2: orotidine-5'-phosphate decarboxylase (EC 4.1.1.23). Genes: pyrF (GPUN_0914, H5T9R8)
  orotidine 5'-phosphate + H(+) = UMP + CO2 [RHEA:11596]
